MapMan bin: RNA biosynthesis > RNA polymerase II-dependent transcription > transcription co-activation > TFIId complex > TATA-box-binding component
Species: Cardamine hirsuta
Database: MapMan bin assignment (PLAZA 5.0)
Identifier: 15.3.4.2.1
Parent bin: RNA biosynthesis > RNA polymerase II-dependent transcription > transcription co-activation > TFIId complex

Genes assigned to this bin (2):
- CARHR045200
- CARHR088100
